Organism: Rattus norvegicus (translated from human by orthology)
Evidence: text mining, prediction, high-throughput screens or automatic expansion of pathway diagrams; not curated as such by hand

Text-mined or predicted regulation:
Csnk1e acts on [this gene product] [NetworKIN; PMID 17570479]
Prkcb (Protein kinase C beta type) acts on [this gene product] [NetworKIN; PMID 17570479]
Transcription factors without a cited paper, each regulates transcription of [this gene product]: A0A8I5ZMQ8, Egr1, Fos, Foxp1, Hnf4a [PAZAR, DoRothEA confidence D]; A6JL80 [ReMap, DoRothEA confidence D]; Gata2 [ARACNe-GTEx, PAZAR, DoRothEA confidence D]; Sp3 [RegNetwork, TRED, DoRothEA confidence D]

Target: Npr2
Identifier: A0A8I6GEF8